# Nucleocytoplasmic transport - Methanoregula formicica
KEGG pathway mfo03013
Organism: Methanoregula formicica (Prokaryotes > Archaea > Methanobacteriota > Methanoregula)
Genes are placed on KEGG's reference pathway by orthology. The organism may not use every step.
Class: Genetic Information Processing > Translation

The exchange of molecules between the nucleus and cytoplasm is mediated through nuclear pore complexes (NPCs) embedded in the nuclear envelope. The NPC is composed of highly conserved, distinct structural modules: the inner pore ring, the cytoplasmic and nuclear rings as well as the cytoplasmic filaments and the nuclear basket. Nuclear transport receptors (e.g. importins and exportins) mediate translocation of cargos through the NPC. Cargo proteins harbouring a nuclear export signal (NES) bind to exportins and Ran-GTP to form an export complex in the nucleoplasm. Nuclear export of bulk mRNA is provided by the non-karyopherin transport proteins TAP-p15 in a Ran-GTP-independent manner. Several EJC factors are known to function in mRNA export.

## Genes
  Metfor_2512: translation elongation factor EF-1 alpha [K03231]
  Metfor_1347: NMD protein affecting ribosome stability and mRNA decay [K07562]
